KDO(2)-lipid A biosynthesis in Methylophaga lonarensis MPL

Class: Glycolipid biosynthesis. Proteins placed by automatic annotation (unreviewed entries).

Other members. Genes: acpP (MPL1_07797, M7P0B2)
